Organism: Carassius auratus. Proteins placed by automatic annotation (unreviewed entries).

Sub-pathway: (S)-lactate from pyruvate
Step 1 of 1: L-lactate dehydrogenase (EC 1.1.1.27). Genes: ldha (A0A6P6JGT7), LOC113048028 (A0A6P6JZN1), LOC113063418 (A0A6P6LYI0), LOC113065294 (A0A6P6M6W7), ldhbb (A0A6P6MC56), LOC113067301 (A0A6P6MFM4)
  (S)-lactate + NAD(+) = pyruvate + NADH + H(+) [RHEA:23444]

Pathway: pyruvate fermentation to lactate (fermentation) in Carassius auratus.
